A KEGG organism pathway
Organism: Methyloversatilis sp. RAC08 (Prokaryotes > Bacteria > Betaproteobacteria > Methyloversatilis)
Derived from the reference map by orthology, which does not show that the pathway is active here.

## Reactions
L-Tyrosine <=> 3-(4-Hydroxyphenyl)pyruvate. L-Tyrosine + 2-Oxoglutarate <=> 3-(4-Hydroxyphenyl)pyruvate + L-Glutamate (R00734, EC 2.6.1.57, 2.6.1.9). Catalysed by histidinol-phosphate aminotransferase: hisC (BSY238_2536), hisC (BSY238_3086); aromatic-amino-acid transaminase: BSY238_140.
Prephenate => 3-(4-Hydroxyphenyl)pyruvate. Prephenate + NAD+ <=> 3-(4-Hydroxyphenyl)pyruvate + CO2 + NADH + H+ (R01728, EC 1.3.1.12). Catalysed by prephenate dehydrogenase: BSY238_3087.

Name of this pathway: Novobiocin biosynthesis - Methyloversatilis sp. RAC08
KEGG pathway metr00401
Class: Metabolism > Biosynthesis of other secondary metabolites
